Transition from vegetative to reproductive shoot apical meristem

Organism: Fraxinus excelsior (European ash)
Source: Plant Reactome R-FEX-8934257; GO: inflorescence development (GO:0010229)

Inferred computationally, by protein orthology, from the curated rice pathway; names of forms and residue numbers follow that pathway's proteins.

Part of: Inflorescence development

Steps (the source gives no order):

Step 1: Phosphorylation of FD1
Reaction: FD1:CIPK3 -> Phosphorylated FD1:CIPK3
Location: nucleoplasm
Catalyst: Homologues of CIPK3, protein serine/threonine kinase activity (EC 2.7.11.-)
Where:
  FD1:CIPK3 = complex of Homologues of CIPK3, Ghost homologue of FD1
  Homologues of CIPK3 = any of FRAEX38873_v2_000338540, FRAEX38873_v2_000071490, FRAEX38873_v2_000269070
  Phosphorylated FD1:CIPK3 = complex of Homologues of CIPK3, Ghost homologue of Phosphorylated FD1 at S192

Step 2: Translocation of Hd3a:14-3-3 tetramer
Reaction: Hd3a:GF14C heterotetramer [cytosol] -> Hd3a:14-3-3 tetramer [nucleoplasm]
Where:
  Hd3a:GF14C heterotetramer = complex of 2 Homologues of 14-3-3 (LOC_Os02g36974), 2 Ghost homologue of Hd3a
  Homologues of 14-3-3 (LOC_Os02g36974) = any of FRAEX38873_v2_000197370, FRAEX38873_v2_000046590, FRAEX38873_v2_000141660, FRAEX38873_v2_000162170
  Hd3a:14-3-3 tetramer = complex of 2 Ghost homologue of Hd3a, 2 Homologues of GF14C
  Homologues of GF14C = any of FRAEX38873_v2_000197370, FRAEX38873_v2_000046590, FRAEX38873_v2_000141660, FRAEX38873_v2_000162170

Step 3: Translocation of RFT1:14-3-3 tetramer
Reaction: RFT1:14-3-3 tetramer [cytosol] -> RFT1:14-3-3 tetramer [nucleoplasm]
Where:
  RFT1:14-3-3 tetramer = complex of 2 Homologues of 14-3-3 (LOC_Os02g36974), 2 Ghost homologue of RFT1

Genes (7): FRAEX38873_v2_000046590, FRAEX38873_v2_000071490, FRAEX38873_v2_000141660, FRAEX38873_v2_000162170, FRAEX38873_v2_000197370, FRAEX38873_v2_000269070, FRAEX38873_v2_000338540